cholesterol degradation to androstenedione II (cholesterol dehydrogenase)

Organism: Ruegeria pomeroyi DSS-3
Source: RPOM246200Cyc 24.0 (computationally predicted pathway/genome database)

Reactions in order:
1. cholesterol + NAD+ <=> cholest-5-en-3-one + NADH + H+ (EC 1.1.1.145; RXN-12693)
   enzyme: 3-beta-hydroxy-Delta(5)-steroid dehydrogenase, encoded by SPO_RS19145
2. cholest-5-en-3-one => cholest-4-en-3-one (EC 5.3.3.1; RXN-12694)
   no enzyme is linked to this step in the database
3. cholest-4-en-3-one + dioxygen + NADH + H+ => (25R)-26-hydroxycholest-4-en-3-one + H2O + NAD+ (RXN-17646)
   no enzyme is linked to this step in the database
4. (25R)-26-hydroxycholest-4-en-3-one + NADH + H+ + dioxygen => (25R)-26-oxocholest-4-en-3-one + NAD+ + 2 H2O (RXN-17647)
   no enzyme is linked to this step in the database
5. (25R)-26-oxocholest-4-en-3-one + NADPH + dioxygen => (25R)-3-oxocholest-4-en-26-oate + NADP+ + H2O (RXN-17648)
   no enzyme is linked to this step in the database
6. (25R)-3-oxocholest-4-en-26-oate + ATP + coenzyme A => (25R)-3-oxocholest-4-en-26-oyl-CoA + AMP + diphosphate (EC 6.2.1.42; RXN-17650)
   enzyme: (25R)-3-oxocholest-4-en-26-oate--CoA ligase, encoded by SPO_RS15225; evidence: computational, PMID 15189570
7. (25R)-3-oxocholest-4-en-26-oyl-CoA <=> (25S)-3-oxocholest-4-en-26-oyl-CoA (EC 5.1.99.4; RXN-17645)
   enzyme: (25S)-3-oxocholest-4-en-26-oyl-CoA racemase, encoded by SPO_RS18485; evidence: computational, PMID 15189570
8. cholest-4-en-3-one + dioxygen + NADH + H+ => (25S)-26-hydroxycholest-4-en-3-one + H2O + NAD+ (EC 1.14.13.141; RXN-12848)
   enzyme: cytochrome P450, encoded by SPO_RS03855; evidence: computational, PMID 15189570
   follows step 2
9. (25S)-26-hydroxycholest-4-en-3-one + NADH + H+ + dioxygen => (25S)-26-oxocholest-4-en-3-one + NAD+ + 2 H2O (EC 1.1.1; RXN-12850)
   enzyme: cytochrome P450, encoded by SPO_RS03855; evidence: computational, PMID 15189570
10. (25S)-26-oxocholest-4-en-3-one + NADH + dioxygen => (25S)-3-oxocholest-4-en-26-oate + NAD+ + H2O (EC 1.2.1; RXN-12849)
   enzyme: cytochrome P450, encoded by SPO_RS03855; evidence: computational, PMID 15189570
11. (25S)-3-oxocholest-4-en-26-oate + ATP + coenzyme A => (25S)-3-oxocholest-4-en-26-oyl-CoA + AMP + diphosphate (EC 6.2.1.42; RXN-12702)
   enzyme: acyl-CoA synthetase, encoded by SPO_RS21275, SPO_RS03420, SPO_RS15225, SPO_RS13680
12. (25S)-3-oxocholest-4-en-26-oyl-CoA + an oxidized electron carrier => 3-oxocholest-4,24-dien-26-oyl-CoA + a reduced two electron carrier (EC 1.3.99; RXN-12703)
   enzyme: 3-oxocholest-4-en-26-oyl-CoA dehydrogenase, encoded by SPO_RS13685; evidence: computational, PMID 15189570
   follows step 7
13. 3-oxocholest-4,24-dien-26-oyl-CoA + H2O => 24-hydroxy-3-oxocholest-4-en-26-oyl-CoA (EC 4.2.1; RXN-12704)
   enzyme: 3-oxocholest-4,24-dien-26-oyl-CoA hydratase, encoded by SPO_RS21265; evidence: computational, PMID 15189570
14. 24-hydroxy-3-oxocholest-4-en-26-oyl-CoA + NAD+ => 3,24-dioxocholest-4-en-26-oyl-CoA + NADH + H+ (EC 1.1.1.35; RXN-12705)
   enzyme: L-carnitine dehydrogenase, encoded by SPO_RS07320
   enzyme: 3-hydroxyacyl-CoA dehydrogenase, encoded by SPO_RS12625
15. 3,24-dioxocholest-4-en-26-oyl-CoA + coenzyme A => 3-oxochol-4-en-24-oyl-CoA + propanoyl-CoA (EC 2.3.1.176; RXN-12706)
   enzyme: sterol carrier family protein, encoded by SPO_RS07220
   enzyme: sterol carrier protein, encoded by SPO_RS00080
16. 3-oxochol-4-en-24-oyl-CoA + an oxidized electron carrier => 3-oxochol-4,22-dien-24-oyl-CoA + a reduced two electron carrier (EC 1.3.99; RXN-12707)
   no enzyme is linked to this step in the database
17. 3-oxochol-4,22-dien-24-oyl-CoA + H2O => 22-hydroxy-3-oxochol-4-en-24-oyl-CoA (EC 4.2.1; RXN-12708)
   no enzyme is linked to this step in the database
18. 22-hydroxy-3-oxochol-4-en-24-oyl-CoA + NAD+ => 3,22-dioxochol-4-en-24-oyl-CoA + NADH + H+ (EC 1.1.1; RXN-12709)
   no enzyme is linked to this step in the database
19. 3,22-dioxochol-4-en-24-oyl-CoA + coenzyme A => 3-oxo-4-pregnene-20-carboxyl-CoA + acetyl-CoA (EC 2.3.1.16; RXN-12710)
   enzyme: 3-oxoacyl CoA thiolase, encoded by SPO_RS17255; evidence: computational, PMID 15189570
20. 3-oxo-4-pregnene-20-carboxyl-CoA + an oxidized electron carrier => 3-oxo-4,17-pregnadiene-20-carboxyl-CoA + a reduced two electron carrier (EC 1.3.99; RXN-12743)
   enzyme: 3-oxo-23,24-bisnorchol-4-en-22-oyl-CoA dehydrogenase, encoded by SPO_RS13685; evidence: computational, PMID 15189570
21. 3-oxo-4,17-pregnadiene-20-carboxyl-CoA + H2O => 17-hydroxy-3-oxo-4-pregnane-20-carboxyl-CoA (EC 4.2.1; RXN-12744)
   no enzyme is linked to this step in the database
22. 17-hydroxy-3-oxo-4-pregnane-20-carboxyl-CoA => androstenedione + propanoyl-CoA (EC 2.3.1; RXN-12745)
   enzyme: 3-oxo-23,24-bisnorchol-4-en-17-ol-22-oyl-CoA lyase, encoded by SPO_RS07380; evidence: computational, PMID 15189570

Genes (15): SPO_RS19145, SPO_RS15225, SPO_RS18485, SPO_RS03855, SPO_RS21275, SPO_RS03420, SPO_RS13680, SPO_RS13685, SPO_RS21265, SPO_RS07320, SPO_RS12625, SPO_RS07220, SPO_RS00080, SPO_RS17255, SPO_RS07380

Identifier: PWY-6946
Pathway class: Cholesterol Degradation
Part of: superpathway of cholesterol degradation II (cholesterol dehydrogenase)
Linked pathways: androstenedione -> androstenedione degradation
Evidence: computational
